RNA processing > pre-mRNA splicing > spliceosome assembly and disassembly > RNA helicase activities > RNA helicase (Prp22)
Prasinoderma coloniale, MapMan bin assignment (PLAZA 5.0)

Identifier: 16.2.7.1.7
Parent bin: RNA processing > pre-mRNA splicing > spliceosome assembly and disassembly > RNA helicase activities

Genes assigned to this bin (1):
- PRCOL_00003198
